# Cell cycle organisation > DNA replication > preinitiation > helicase loading factor (CDC6)

Organism: Glycine max
Source: MapMan bin assignment (PLAZA 5.0)

Genes assigned to this bin (2):
- LOC100787371 (cell division control protein 6 homolog B)
- LOC100791200 (cell division control protein 6 homolog B)

Identifier: 13.2.1.4
Parent bin: Cell cycle organisation > DNA replication > preinitiation
